Steroid biosynthesis in Mycolicibacterium senegalense
Subsystem of 451644.16 (emmamglass/ProbioticsAndWomensHealth), a genome-scale metabolic model of Mycolicibacterium senegalense. It holds 11 reactions and 2 genes.
The model file names no subsystems; reactions are grouped by the subsystem or pathway that their identifiers have in BiGG, VMH, KEGG or MetaCyc, so a group may be only a fragment of its pathway.
Identifiers like hch:HCH_01597 are KEGG genes, often of other species, which seem to stand in for this genome's matching genes.

1. 5alpha-cholest-7-en-3beta-ol, NAD(P)H:oxygen 5-oxidoreductase (rxn15679_c), EC 1.14.21.6
   Episterol + NADP <-> 5-Dehydroepisterol + NADPH + H+  (cytosol)
   Genes: hch:HCH_01597

2. R07491 (rxn33738_c), EC 1.14.21.6, 1.3.3.-
   Episterol <-> 2 H+ + 5-Dehydroepisterol  (cytosol)
   Genes: hch:HCH_01597

3. rxn07317 (rxn07317_c), EC 1.14.21.6
   delta7-Avenasterol <-> 5-Dehydroavenasterol + 2 H+  (cytosol)
   Genes: hch:HCH_01597

4. Delta7-Sterol-C5(6)-Desaturase (rxn35629_c), EC 1.14.21.6
   Lathosterol + NADPH + O2 + H+ -> Provitamin D3 + 2 H2O + NADP  (cytosol)
   Genes: hch:HCH_01597

5. rxn11682 (rxn11682_c), EC 1.3.1.72
   7-Dehydrodesmosterol + NADPH + H+ <-> NADP + Provitamin D3  (cytosol)
   Genes: blag:BLTE_05860

6. rxn07319 (rxn07319_c), EC 1.3.1.72
   Isofucosterol + NADPH + H+ <-> Sitosterol + NADP  (cytosol)
   Genes: blag:BLTE_05860

7. lanosterol delta24-reductase (rxn02618_c), EC 1.3.1.72
   NADPH + H+ + Lanosterol <-> 24,25-Dihydrolanosterol + NADP  (cytosol)
   Genes: blag:BLTE_05860

8. RXN66-28 (rxn26890_c), EC 1.3.1.72
   Desmosterol + NADPH + H+ <-> NADP + Cholesterol  (cytosol)
   Genes: blag:BLTE_05860

9. R07493 (rxn33208_c), EC 1.3.1.72
   24-Methylenecholesterol + NADPH + H+ <-> Campesterol + NADP  (cytosol)
   Genes: blag:BLTE_05860

10. rxn03007 (rxn03007_c), EC 1.3.1.72
   Zymostenol + NADP <-> Zymosterol + NADPH + H+  (cytosol)
   Genes: blag:BLTE_05860

11. rxn11681 (rxn11681_c), EC 1.3.1.72
   14-Demethyllanosterol + NADPH + H+ <-> 4,4-Dimethyl-5alpha-cholesta-8-en-3beta-ol + NADP  (cytosol)
   Genes: blag:BLTE_05860